A KEGG organism pathway
Organism: Gluconobacter oxydans H24 (Prokaryotes > Bacteria > Alphaproteobacteria > Gluconobacter)
Derived from the reference map by orthology, which does not show that the pathway is active here.

Reactions
1-Hydroxymethylnaphthalene => 1-Naphthaldehyde. 1-Hydroxymethylnaphthalene + NAD+ <=> 1-Naphthaldehyde + NADH + H+ (R06917, EC 1.1.1.1). Catalysed by S-(hydroxymethyl)glutathione dehydrogenase / alcohol dehydrogenase: B932_3501, B932_3575; alcohol dehydrogenase, propanol-preferring: B932_2071, B932_2072.
(2-Naphthyl)methanol => 2-Naphthaldehyde. (2-Naphthyl)methanol + NAD+ <=> 2-Naphthaldehyde + NADH + H+ (R06927, EC 1.1.1.1). Catalysed by S-(hydroxymethyl)glutathione dehydrogenase / alcohol dehydrogenase: B932_3501, B932_3575; alcohol dehydrogenase, propanol-preferring: B932_2071, B932_2072.

This pathway is Naphthalene degradation - Gluconobacter oxydans H24.
KEGG pathway goh00626
Class: Metabolism > Xenobiotics biodegradation and metabolism
